A KEGG organism pathway
Organism: Aspergillus flavus (Eukaryotes > Fungi > Ascomycetes > Eurotiomycetes)
Projected from a reference pathway through KEGG orthologs, so not all of it need apply to this organism.

Reaction sequence 1 (genes listed for only part of it):
1. 4-Hydroxybenzoate + all-trans-Polyprenyl diphosphate => 4-Hydroxy-3-polyprenylbenzoate. Reaction R05000. No gene is listed for this step.
2. 4-Hydroxy-3-polyprenylbenzoate => 3,4-Dihydroxy-5-polyprenylbenzoate. 4-Hydroxy-3-polyprenylbenzoate + 2 Reduced [2Fe-2S] ferredoxin + Oxygen + 2 H+ <=> 3,4-Dihydroxy-5-polyprenylbenzoate + 2 Oxidized [2Fe-2S] ferredoxin + H2O (R08770, EC 1.14.15.45). Catalysed by 4-hydroxy-3-polyprenylbenzoate 5-hydroxylase / 2-methoxy-6-polyprenylphenol 4-hydroxylase: AFLA_011065.
3. 3,4-Dihydroxy-5-polyprenylbenzoate => 3-Methoxy-4-hydroxy-5-polyprenylbenzoate. 3,4-Dihydroxy-5-polyprenylbenzoate + S-Adenosyl-L-methionine <=> 3-Methoxy-4-hydroxy-5-polyprenylbenzoate + S-Adenosyl-L-homocysteine (R08771, EC 2.1.1.114). Catalysed by polyprenyldihydroxybenzoate methyltransferase / 3-demethylubiquinol 3-O-methyltransferase: AFLA_000487.
4. 3-Methoxy-4-hydroxy-5-polyprenylbenzoate => 2-Polyprenyl-6-methoxyphenol. 3-Methoxy-4-hydroxy-5-polyprenylbenzoate <=> 2-Polyprenyl-6-methoxyphenol + CO2 (R08772, EC 4.1.1.130). Catalysed by 4-hydroxy-3-methoxy-5-polyprenylbenzoate decarboxylase: AFLA_010548.
5. 2-Polyprenyl-6-methoxyphenol => 2-Methoxy-6-all-trans-polyprenyl-1,4-benzoquinol. 2-Polyprenyl-6-methoxyphenol + 2 Reduced [2Fe-2S] ferredoxin + Oxygen + 2 H+ <=> 2-Methoxy-6-all-trans-polyprenyl-1,4-benzoquinol + 2 Oxidized [2Fe-2S] ferredoxin + H2O (R13426, EC 1.14.15.46). Catalysed by 4-hydroxy-3-polyprenylbenzoate 5-hydroxylase / 2-methoxy-6-polyprenylphenol 4-hydroxylase: AFLA_011065.
6. 2-Methoxy-6-all-trans-polyprenyl-1,4-benzoquinol => 5-Methoxy-2-methyl-3-(all-trans-polyprenyl)benzene-1,4-diol. S-Adenosyl-L-methionine + 2-Methoxy-6-all-trans-polyprenyl-1,4-benzoquinol <=> S-Adenosyl-L-homocysteine + 5-Methoxy-2-methyl-3-(all-trans-polyprenyl)benzene-1,4-diol (R09737, EC 2.1.1.201). Catalysed by 2-methoxy-6-polyprenyl-1,4-benzoquinol methylase: AFLA_012683.
7. 5-Methoxy-2-methyl-3-(all-trans-polyprenyl)benzene-1,4-diol <=> 2-Polyprenyl-3-methyl-6-methoxy-1,4-benzoquinone. Reaction R13456. No gene is listed for this step.
8. 2-Polyprenyl-3-methyl-6-methoxy-1,4-benzoquinone => 2-Polyprenyl-3-methyl-5-hydroxy-6-methoxy-1,4-benzoquinone. 2-Polyprenyl-3-methyl-6-methoxy-1,4-benzoquinone + NADH + Oxygen <=> 2-Polyprenyl-3-methyl-5-hydroxy-6-methoxy-1,4-benzoquinone + NAD+ + H2O (R13408, EC 1.14.13.253). Catalysed by 3-demethoxyubiquinone 3-hydroxylase (NADH): AFLA_007841.
9. 2-Polyprenyl-3-methyl-5-hydroxy-6-methoxy-1,4-benzoquinone <=> Ubiquinone. 2-Polyprenyl-3-methyl-5-hydroxy-6-methoxy-1,4-benzoquinone + S-Adenosyl-L-methionine <=> Ubiquinone + S-Adenosyl-L-homocysteine (R08781, EC 2.1.1.64). Catalysed by polyprenyldihydroxybenzoate methyltransferase / 3-demethylubiquinol 3-O-methyltransferase: AFLA_000487.

Further reactions:
* 4-Hydroxy-3-polyprenylbenzoate => 2-Polyprenylphenol. 2-Polyprenylphenol + CO2 <=> 4-Hydroxy-3-polyprenylbenzoate (R04985, EC 4.1.1.98). Catalysed by flavin prenyltransferase: AFLA_001268, AFLA_008429.
* Phylloquinone => Phylloquinol. Phylloquinone + NADH + H+ <=> Phylloquinol + NAD+ (R03816, EC 1.6.5.2). Catalysed by NAD(P)H dehydrogenase (quinone): AFLA_003631.
* Menaquinone => Menaquinol. Menaquinone + H+ + NADH <=> Menaquinol + NAD+ (R02964, EC 1.6.5.2). Catalysed by NAD(P)H dehydrogenase (quinone): AFLA_003631.
* L-Tyrosine => 3-(4-Hydroxyphenyl)pyruvate. L-Tyrosine + 2-Oxoglutarate <=> 3-(4-Hydroxyphenyl)pyruvate + L-Glutamate (R00734, EC 2.6.1.5, 2.6.1.57). Catalysed by aromatic amino acid aminotransferase I / 2-aminoadipate transaminase: AFLA_006053, AFLA_006709, AFLA_010210.
* 3-(4-Hydroxyphenyl)pyruvate => Homogentisate. 3-(4-Hydroxyphenyl)pyruvate + Oxygen <=> Homogentisate + CO2 (R02521, EC 1.13.11.27). Catalysed by 4-hydroxyphenylpyruvate dioxygenase: AFLA_001485.
* 4-Coumarate => p-Coumaroyl-CoA. ATP + 4-Coumarate + CoA <=> AMP + Diphosphate + p-Coumaroyl-CoA (R01616, EC 6.2.1.12). Catalysed by 4-coumarate--CoA ligase: AFLA_002298.
* 2-Hexaprenyl-3-methyl-5-hydroxy-6-methoxy-1,4-benzoquinone => Ubiquinone. 2-Hexaprenyl-3-methyl-5-hydroxy-6-methoxy-1,4-benzoquinone + S-Adenosyl-L-methionine <=> Ubiquinone-6 + S-Adenosyl-L-homocysteine (R02175, EC 2.1.1.64). Catalysed by polyprenyldihydroxybenzoate methyltransferase / 3-demethylubiquinol 3-O-methyltransferase: AFLA_000487.
* S-Adenosyl-L-methionine + 3-Demethylubiquinone-9 <=> S-Adenosyl-L-homocysteine + Ubiquinone-9 (R07235, EC 2.1.1.64). Catalysed by polyprenyldihydroxybenzoate methyltransferase / 3-demethylubiquinol 3-O-methyltransferase: AFLA_000487.
* 2-Polyprenyl-6-methoxyphenol + Oxygen <=> 2-Polyprenyl-6-methoxy-1,4-benzoquinone + H2O (R08773, EC 1.14.13.-). Catalysed by 4-hydroxy-3-polyprenylbenzoate 5-hydroxylase / 2-methoxy-6-polyprenylphenol 4-hydroxylase: AFLA_011065.
* 2-Polyprenyl-6-methoxy-1,4-benzoquinone + S-Adenosyl-L-methionine <=> 2-Polyprenyl-3-methyl-6-methoxy-1,4-benzoquinone + S-Adenosyl-L-homocysteine (R08774). Catalysed by 2-methoxy-6-polyprenyl-1,4-benzoquinol methylase: AFLA_012683.

This pathway is Ubiquinone and other terpenoid-quinone biosynthesis - Aspergillus flavus.
KEGG pathway afv00130
Class: Metabolism > Metabolism of cofactors and vitamins

Ubiquinone (UQ), also called coenzyme Q, and plastoquinone (PQ) are electron carriers in oxidative phosphorylation and photosynthesis, respectively. The quinoid nucleus of ubiquinone is derived from the shikimate pathway; 4-hydroxybenzoate is directly formed from chorismate in bacteria, while it can be formed from either chorismate or tyrosine in yeast. The following biosynthesis of terpenoid moiety involves reactions of prenylation, decarboxylation, and three hydroxylations alternating with three methylations. The order of these reactions are somewhat different between bacteria and yeast. Phylloquinone (vitamin K1), menaquinone (vitamin K2), and tocopherol (vitamin E) are fat-soluble vitamins. Phylloquinone is a compound present in all photosynthetic plants serving as a cofactor for photosystem I-mediated electron transport. Menaquinone is an obligatory component of the electron-transfer pathway in bacteria.
